Pathway: Mismatch repair - Gordonia pseudamarae
KEGG pathway gpd03430
Organism: Gordonia pseudamarae (Prokaryotes > Bacteria > Actinomycetota > Gordonia)
Derived from the reference map by orthology, which does not show that the pathway is active here.
Class: Genetic Information Processing > Replication and repair

Genes
- GII33_05500: AAA family ATPase [K03657; EC 5.6.2.4]
- GII33_16530: AAA family ATPase [K03657; EC 5.6.2.4]
- GII33_16550: AAA family ATPase [K03657; EC 5.6.2.4]
- GII33_06680: exodeoxyribonuclease VII large subunit [K03601; EC 3.1.11.6]
- GII33_06675: exodeoxyribonuclease VII small subunit [K03602; EC 3.1.11.6]
- ssb (GII33_00640): single-stranded DNA-binding protein [K03111]
- GII33_22810: single-stranded DNA-binding protein [K03111]
- dnaE (GII33_13280): DNA polymerase III subunit alpha [K02337; EC 2.7.7.7]
- GII33_00010: DNA polymerase III subunit beta [K02338; EC 2.7.7.7]
- GII33_21060: DNA polymerase III subunit gamma and tau [K02343; EC 2.7.7.7]
- GII33_14465: DNA polymerase III subunit delta [K02340; EC 2.7.7.7]
- GII33_20470: DNA polymerase III subunit delta' [K02341; EC 2.7.7.7]
- GII33_13555: DEDD exonuclease domain-containing protein [K02342; EC 2.7.7.7]
- ligA (GII33_14825): NAD-dependent DNA ligase LigA [K01972; EC 6.5.1.2]
- GII33_15840: DNA adenine methylase [K06223; EC 2.1.1.72]
